A KEGG organism pathway
Organism: Abrus precatorius (Indian licorice) (Eukaryotes > Plants > Eudicots > Pea family)
The steps and any description are KEGG's general ones. This genome's genes are matched to them by orthology.

[Reaction sequence 1]
(1) Acetyl-[acyl-carrier protein] + Malonyl-[acyl-carrier protein] => Acetoacetyl-[acp]. Acetyl-[acyl-carrier protein] + Malonyl-[acyl-carrier protein] <=> Acetoacetyl-[acp] + CO2 + Acyl-carrier protein (R04355, EC 2.3.1.179). Catalysed by 3-oxoacyl-[acyl-carrier-protein] synthase II: 113855062, 113857741, 113872861, 113874892.
(2) Acetoacetyl-[acp] <=> (3R)-3-Hydroxybutanoyl-[acyl-carrier protein]. (3R)-3-Hydroxybutanoyl-[acyl-carrier protein] + NADP+ <=> Acetoacetyl-[acp] + NADPH + H+ (R04533, EC 1.1.1.100). Catalysed by 3-oxoacyl-[acyl-carrier protein] reductase: 113848948, 113855842, 113862884, 113867850, 113869358.
(3) (3R)-3-Hydroxybutanoyl-[acyl-carrier protein] <=> But-2-enoyl-[acyl-carrier protein]. (3R)-3-Hydroxybutanoyl-[acyl-carrier protein] <=> But-2-enoyl-[acyl-carrier protein] + H2O (R04428, EC 4.2.1.59). Catalysed by 3-hydroxyacyl-[acyl-carrier-protein] dehydratase: 113845955, 113857463.
(4) But-2-enoyl-[acyl-carrier protein] <=> Butyryl-[acp]. Butyryl-[acp] + NAD+ <=> But-2-enoyl-[acyl-carrier protein] + NADH + H+ (R04429, EC 1.3.1.9). Catalysed by enoyl-[acyl-carrier protein] reductase I: 113849776, 113864978. Alternatively: Butyryl-[acp] + NADP+ <=> But-2-enoyl-[acyl-carrier protein] + NADPH + H+ (R04430, EC 1.3.1.10, 1.3.1.-). Catalysed by enoyl-[acyl-carrier protein] reductase I: 113849776, 113864978; mitochondrial enoyl-[acyl-carrier protein] reductase / trans-2-enoyl-CoA reductase: 113854804.
(5) Butyryl-[acp] + Malonyl-[acyl-carrier protein] => 3-Oxohexanoyl-[acp]. Butyryl-[acp] + Malonyl-[acyl-carrier protein] <=> 3-Oxohexanoyl-[acp] + CO2 + Acyl-carrier protein (R04952, EC 2.3.1.179). Catalysed by 3-oxoacyl-[acyl-carrier-protein] synthase II: 113855062, 113857741, 113872861, 113874892.
(6) 3-Oxohexanoyl-[acp] <=> (3R)-3-Hydroxyhexanoyl-[acyl-carrier protein]. (3R)-3-Hydroxyhexanoyl-[acyl-carrier protein] + NADP+ <=> 3-Oxohexanoyl-[acp] + NADPH + H+ (R04953, EC 1.1.1.100). Catalysed by 3-oxoacyl-[acyl-carrier protein] reductase: 113848948, 113855842, 113862884, 113867850, 113869358.
(7) (3R)-3-Hydroxyhexanoyl-[acyl-carrier protein] <=> trans-Hex-2-enoyl-[acp]. (3R)-3-Hydroxyhexanoyl-[acyl-carrier protein] <=> trans-Hex-2-enoyl-[acp] + H2O (R04954, EC 4.2.1.59). Catalysed by 3-hydroxyacyl-[acyl-carrier-protein] dehydratase: 113845955, 113857463.
(8) trans-Hex-2-enoyl-[acp] <=> Hexanoyl-[acp]. Hexanoyl-[acp] + NAD+ <=> trans-Hex-2-enoyl-[acp] + NADH + H+ (R04955, EC 1.3.1.9). Catalysed by enoyl-[acyl-carrier protein] reductase I: 113849776, 113864978. Alternatively: Hexanoyl-[acp] + NADP+ <=> trans-Hex-2-enoyl-[acp] + NADPH + H+ (R04956, EC 1.3.1.10, 1.3.1.-). Catalysed by enoyl-[acyl-carrier protein] reductase I: 113849776, 113864978; mitochondrial enoyl-[acyl-carrier protein] reductase / trans-2-enoyl-CoA reductase: 113854804.
(9) Hexanoyl-[acp] + Malonyl-[acyl-carrier protein] => 3-Oxooctanoyl-[acp]. Hexanoyl-[acp] + Malonyl-[acyl-carrier protein] <=> 3-Oxooctanoyl-[acp] + CO2 + Acyl-carrier protein (R04957, EC 2.3.1.179). Catalysed by 3-oxoacyl-[acyl-carrier-protein] synthase II: 113855062, 113857741, 113872861, 113874892.
(10) 3-Oxooctanoyl-[acp] <=> (3R)-3-Hydroxyoctanoyl-[acyl-carrier protein]. (3R)-3-Hydroxyoctanoyl-[acyl-carrier protein] + NADP+ <=> 3-Oxooctanoyl-[acp] + NADPH + H+ (R04536, EC 1.1.1.100). Catalysed by 3-oxoacyl-[acyl-carrier protein] reductase: 113848948, 113855842, 113862884, 113867850, 113869358.
(11) (3R)-3-Hydroxyoctanoyl-[acyl-carrier protein] <=> trans-Oct-2-enoyl-[acp]. (3R)-3-Hydroxyoctanoyl-[acyl-carrier protein] <=> trans-Oct-2-enoyl-[acp] + H2O (R04537, EC 4.2.1.59). Catalysed by 3-hydroxyacyl-[acyl-carrier-protein] dehydratase: 113845955, 113857463.
(12) trans-Oct-2-enoyl-[acp] <=> Octanoyl-[acp]. Octanoyl-[acp] + NAD+ <=> trans-Oct-2-enoyl-[acp] + NADH + H+ (R04958, EC 1.3.1.9). Catalysed by enoyl-[acyl-carrier protein] reductase I: 113849776, 113864978. Alternatively: Octanoyl-[acp] + NADP+ <=> trans-Oct-2-enoyl-[acp] + NADPH + H+ (R04959, EC 1.3.1.10, 1.3.1.-). Catalysed by enoyl-[acyl-carrier protein] reductase I: 113849776, 113864978; mitochondrial enoyl-[acyl-carrier protein] reductase / trans-2-enoyl-CoA reductase: 113854804.
(13) Octanoyl-[acp] + Malonyl-[acyl-carrier protein] => 3-Oxodecanoyl-[acp]. Octanoyl-[acp] + Malonyl-[acyl-carrier protein] <=> 3-Oxodecanoyl-[acp] + CO2 + Acyl-carrier protein (R04960, EC 2.3.1.179). Catalysed by 3-oxoacyl-[acyl-carrier-protein] synthase II: 113855062, 113857741, 113872861, 113874892.
(14) 3-Oxodecanoyl-[acp] <=> (3R)-3-Hydroxydecanoyl-[acyl-carrier protein]. (3R)-3-Hydroxydecanoyl-[acyl-carrier protein] + NADP+ <=> 3-Oxodecanoyl-[acp] + NADPH (R04534, EC 1.1.1.100). Catalysed by 3-oxoacyl-[acyl-carrier protein] reductase: 113848948, 113855842, 113862884, 113867850, 113869358.
(15) (3R)-3-Hydroxydecanoyl-[acyl-carrier protein] <=> trans-Dec-2-enoyl-[acp]. (3R)-3-Hydroxydecanoyl-[acyl-carrier protein] <=> trans-Dec-2-enoyl-[acp] + H2O (R04535, EC 4.2.1.59). Catalysed by 3-hydroxyacyl-[acyl-carrier-protein] dehydratase: 113845955, 113857463.
(16) trans-Dec-2-enoyl-[acp] <=> Decanoyl-[acp]. Decanoyl-[acp] + NAD+ <=> trans-Dec-2-enoyl-[acp] + NADH + H+ (R04961, EC 1.3.1.9). Catalysed by enoyl-[acyl-carrier protein] reductase I: 113849776, 113864978. Alternatively: Decanoyl-[acp] + NADP+ <=> trans-Dec-2-enoyl-[acp] + NADPH + H+ (R04962, EC 1.3.1.10, 1.3.1.-). Catalysed by enoyl-[acyl-carrier protein] reductase I: 113849776, 113864978; mitochondrial enoyl-[acyl-carrier protein] reductase / trans-2-enoyl-CoA reductase: 113854804.
(17) Decanoyl-[acp] + Malonyl-[acyl-carrier protein] => 3-Oxododecanoyl-[acp]. Decanoyl-[acp] + Malonyl-[acyl-carrier protein] <=> 3-Oxododecanoyl-[acp] + CO2 + Acyl-carrier protein (R04963, EC 2.3.1.179). Catalysed by 3-oxoacyl-[acyl-carrier-protein] synthase II: 113855062, 113857741, 113872861, 113874892.
(18) 3-Oxododecanoyl-[acp] <=> (3R)-3-Hydroxydodecanoyl-[acyl-carrier protein]. (3R)-3-Hydroxydodecanoyl-[acyl-carrier protein] + NADP+ <=> 3-Oxododecanoyl-[acp] + NADPH + H+ (R04964, EC 1.1.1.100). Catalysed by 3-oxoacyl-[acyl-carrier protein] reductase: 113848948, 113855842, 113862884, 113867850, 113869358.
(19) (3R)-3-Hydroxydodecanoyl-[acyl-carrier protein] <=> trans-Dodec-2-enoyl-[acp]. (3R)-3-Hydroxydodecanoyl-[acyl-carrier protein] <=> trans-Dodec-2-enoyl-[acp] + H2O (R04965, EC 4.2.1.59). Catalysed by 3-hydroxyacyl-[acyl-carrier-protein] dehydratase: 113845955, 113857463.
(20) trans-Dodec-2-enoyl-[acp] <=> Dodecanoyl-[acyl-carrier protein]. Dodecanoyl-[acyl-carrier protein] + NAD+ <=> trans-Dodec-2-enoyl-[acp] + NADH + H+ (R04724, EC 1.3.1.9). Catalysed by enoyl-[acyl-carrier protein] reductase I: 113849776, 113864978. Alternatively: Dodecanoyl-[acyl-carrier protein] + NADP+ <=> trans-Dodec-2-enoyl-[acp] + NADPH + H+ (R04725, EC 1.3.1.10, 1.3.1.-). Catalysed by enoyl-[acyl-carrier protein] reductase I: 113849776, 113864978; mitochondrial enoyl-[acyl-carrier protein] reductase / trans-2-enoyl-CoA reductase: 113854804.
(21) Dodecanoyl-[acyl-carrier protein] + Malonyl-[acyl-carrier protein] => 3-Oxotetradecanoyl-[acp]. Dodecanoyl-[acyl-carrier protein] + Malonyl-[acyl-carrier protein] <=> 3-Oxotetradecanoyl-[acp] + CO2 + Acyl-carrier protein (R04726, EC 2.3.1.179). Catalysed by 3-oxoacyl-[acyl-carrier-protein] synthase II: 113855062, 113857741, 113872861, 113874892.
(22) 3-Oxotetradecanoyl-[acp] <=> (3R)-3-Hydroxytetradecanoyl-[acyl-carrier protein]. (3R)-3-Hydroxytetradecanoyl-[acyl-carrier protein] + NADP+ <=> 3-Oxotetradecanoyl-[acp] + NADPH + H+ (R04566, EC 1.1.1.100). Catalysed by 3-oxoacyl-[acyl-carrier protein] reductase: 113848948, 113855842, 113862884, 113867850, 113869358.
(23) (3R)-3-Hydroxytetradecanoyl-[acyl-carrier protein] <=> trans-Tetradec-2-enoyl-[acp]. (3R)-3-Hydroxytetradecanoyl-[acyl-carrier protein] <=> trans-Tetradec-2-enoyl-[acp] + H2O (R04568, EC 4.2.1.59). Catalysed by 3-hydroxyacyl-[acyl-carrier-protein] dehydratase: 113845955, 113857463.
(24) trans-Tetradec-2-enoyl-[acp] <=> Tetradecanoyl-[acp]. Tetradecanoyl-[acp] + NAD+ <=> trans-Tetradec-2-enoyl-[acp] + NADH + H+ (R04966, EC 1.3.1.9). Catalysed by enoyl-[acyl-carrier protein] reductase I: 113849776, 113864978. Alternatively: Tetradecanoyl-[acp] + NADP+ <=> trans-Tetradec-2-enoyl-[acp] + NADPH + H+ (R04967, EC 1.3.1.10, 1.3.1.-). Catalysed by enoyl-[acyl-carrier protein] reductase I: 113849776, 113864978; mitochondrial enoyl-[acyl-carrier protein] reductase / trans-2-enoyl-CoA reductase: 113854804.
(25) Tetradecanoyl-[acp] + Malonyl-[acyl-carrier protein] => 3-Oxohexadecanoyl-[acp]. Tetradecanoyl-[acp] + Malonyl-[acyl-carrier protein] <=> 3-Oxohexadecanoyl-[acp] + CO2 + Acyl-carrier protein (R04968, EC 2.3.1.179). Catalysed by 3-oxoacyl-[acyl-carrier-protein] synthase II: 113855062, 113857741, 113872861, 113874892.
(26) 3-Oxohexadecanoyl-[acp] <=> (3R)-3-Hydroxypalmitoyl-[acyl-carrier protein]. (3R)-3-Hydroxypalmitoyl-[acyl-carrier protein] + NADP+ <=> 3-Oxohexadecanoyl-[acp] + NADPH + H+ (R04543, EC 1.1.1.100). Catalysed by 3-oxoacyl-[acyl-carrier protein] reductase: 113848948, 113855842, 113862884, 113867850, 113869358.
(27) (3R)-3-Hydroxypalmitoyl-[acyl-carrier protein] <=> trans-Hexadec-2-enoyl-[acp]. (3R)-3-Hydroxypalmitoyl-[acyl-carrier protein] <=> trans-Hexadec-2-enoyl-[acp] + H2O (R04544, EC 4.2.1.59). Catalysed by 3-hydroxyacyl-[acyl-carrier-protein] dehydratase: 113845955, 113857463.
(28) trans-Hexadec-2-enoyl-[acp] <=> Hexadecanoyl-[acp]. Hexadecanoyl-[acp] + NAD+ <=> trans-Hexadec-2-enoyl-[acp] + NADH + H+ (R04969, EC 1.3.1.9). Catalysed by enoyl-[acyl-carrier protein] reductase I: 113849776, 113864978. Alternatively: Hexadecanoyl-[acp] + NADP+ <=> trans-Hexadec-2-enoyl-[acp] + NADPH + H+ (R04970, EC 1.3.1.10, 1.3.1.-). Catalysed by enoyl-[acyl-carrier protein] reductase I: 113849776, 113864978; mitochondrial enoyl-[acyl-carrier protein] reductase / trans-2-enoyl-CoA reductase: 113854804.

[Reaction sequence 2 (genes listed for only part of it)]
(1) Acetyl-CoA <=> Malonyl-CoA. ATP + Acetyl-CoA + HCO3- <=> ADP + Orthophosphate + Malonyl-CoA (R00742, EC 6.4.1.2). Catalysed by acetyl-CoA carboxylase, biotin carboxylase subunit: 113853534; acetyl-CoA carboxylase carboxyl transferase subunit alpha: 113860958; acetyl-CoA carboxylase carboxyl transferase subunit beta: accD (54634486); acetyl-CoA carboxylase biotin carboxyl carrier protein: 113860663, 113863973, 113867423; acetyl-CoA carboxylase / biotin carboxylase 1: 113867435.
(2) Malonyl-CoA => Malonyl-[acyl-carrier protein]. Malonyl-CoA + Acyl-carrier protein <=> CoA + Malonyl-[acyl-carrier protein] (R01626, EC 2.3.1.39). Catalysed by [acyl-carrier-protein] S-malonyltransferase: 113849481.
(3) From the substrate of step 1: Acetyl-CoA => Acetyl-[acyl-carrier protein]. Reaction R01624. No gene is listed for this step.
(4) Acetyl-[acyl-carrier protein] + Malonyl-[acyl-carrier protein] => Acetoacetyl-[acp]. Reaction R04355 (113855062, 113857741, 113872861, 113874892), as in step 1 of reaction sequence 1.
Alternative to steps 3-4: Acetyl-CoA + Malonyl-[acyl-carrier protein] => Acetoacetyl-[acp]. Acetyl-CoA + Malonyl-[acyl-carrier protein] <=> Acetoacetyl-[acp] + CoA + CO2 (R10707, EC 2.3.1.180). Catalysed by 3-oxoacyl-[acyl-carrier-protein] synthase III: 113855157, 113857235.

[Further reactions]
Hexadecanoic acid => Palmitoyl-CoA. ATP + Hexadecanoic acid + CoA <=> AMP + Palmitoyl-CoA + Diphosphate (R01280, EC 6.2.1.3). Catalysed by long-chain-fatty-acid---CoA ligase: 113845915, 113848890, 113853656, 113853704, 113854547, 113863402, 113865810, 113869321, 113869851, 113872056, 113873547, 113874712.
Acyl-[acyl-carrier protein] + Malonyl-[acyl-carrier protein] => 3-Oxoacyl-[acyl-carrier protein]. Acyl-[acyl-carrier protein] + Malonyl-[acyl-carrier protein] <=> 3-Oxoacyl-[acyl-carrier protein] + CO2 + Acyl-carrier protein (R02768, EC 2.3.1.179). Catalysed by 3-oxoacyl-[acyl-carrier-protein] synthase II: 113855062, 113857741, 113872861, 113874892.
3-Oxoacyl-[acyl-carrier protein] <=> (3R)-3-Hydroxyacyl-[acyl-carrier protein]. (3R)-3-Hydroxyacyl-[acyl-carrier protein] + NADP+ <=> 3-Oxoacyl-[acyl-carrier protein] + NADPH + H+ (R02767, EC 1.1.1.100). Catalysed by 3-oxoacyl-[acyl-carrier protein] reductase: 113848948, 113855842, 113862884, 113867850, 113869358.
(3R)-3-Hydroxyacyl-[acyl-carrier protein] <=> trans-2,3-Dehydroacyl-[acyl-carrier protein]. (3R)-3-Hydroxyacyl-[acyl-carrier protein] <=> trans-2,3-Dehydroacyl-[acyl-carrier protein] + H2O (R10208, EC 4.2.1.59). Catalysed by 3-hydroxyacyl-[acyl-carrier-protein] dehydratase: 113845955, 113857463.
trans-2,3-Dehydroacyl-[acyl-carrier protein] <=> Acyl-[acyl-carrier protein]. Acyl-[acyl-carrier protein] + NAD+ <=> trans-2,3-Dehydroacyl-[acyl-carrier protein] + NADH + H+ (R01403, EC 1.3.1.9). Catalysed by enoyl-[acyl-carrier protein] reductase I: 113849776, 113864978.
trans-2,3-Dehydroacyl-[acyl-carrier protein] <=> Acyl-[acyl-carrier protein]. Acyl-[acyl-carrier protein] + NADP+ <=> trans-2,3-Dehydroacyl-[acyl-carrier protein] + NADPH + H+ (R01404, EC 1.3.1.10, 1.3.1.-). Catalysed by enoyl-[acyl-carrier protein] reductase I: 113849776, 113864978; mitochondrial enoyl-[acyl-carrier protein] reductase / trans-2-enoyl-CoA reductase: 113854804.
Hexadecanoyl-[acp] + Malonyl-[acyl-carrier protein] => 3-Oxostearoyl-[acp]. Hexadecanoyl-[acp] + Malonyl-[acyl-carrier protein] <=> 3-Oxostearoyl-[acp] + Acyl-carrier protein + CO2 (R07762, EC 2.3.1.179). Catalysed by 3-oxoacyl-[acyl-carrier-protein] synthase II: 113855062, 113857741, 113872861, 113874892.
3-Oxostearoyl-[acp] <=> (3R)-3-Hydroxyoctadecanoyl-[acyl-carrier protein]. 3-Oxostearoyl-[acp] + NADPH + H+ <=> (3R)-3-Hydroxyoctadecanoyl-[acyl-carrier protein] + NADP+ (R07763, EC 1.1.1.100). Catalysed by 3-oxoacyl-[acyl-carrier protein] reductase: 113848948, 113855842, 113862884, 113867850, 113869358.
(3R)-3-Hydroxyoctadecanoyl-[acyl-carrier protein] <=> (2E)-Octadecenoyl-[acp]. (3R)-3-Hydroxyoctadecanoyl-[acyl-carrier protein] <=> (2E)-Octadecenoyl-[acp] + H2O (R07764, EC 2.3.1.-, 4.2.1.-). Catalysed by 3-hydroxyacyl-[acyl-carrier-protein] dehydratase: 113845955, 113857463.
(2E)-Octadecenoyl-[acp] <=> Octadecanoyl-[acyl-carrier protein]. (2E)-Octadecenoyl-[acp] + NADH + H+ <=> Octadecanoyl-[acyl-carrier protein] + NAD+ (R07765, EC 1.3.1.9). Catalysed by enoyl-[acyl-carrier protein] reductase I: 113849776, 113864978.
Octadecanoyl-[acyl-carrier protein] => Oleoyl-[acyl-carrier protein]. Octadecanoyl-[acyl-carrier protein] + 2 Reduced ferredoxin + Oxygen + 2 H+ <=> Oleoyl-[acyl-carrier protein] + 2 Oxidized ferredoxin + 2 H2O (R03370, EC 1.14.19.2). Catalysed by acyl-[acyl-carrier protein] desaturase: 113846443, 113847159, 113857927.
Oleoyl-[acyl-carrier protein] => (9Z)-Octadecenoic acid. Oleoyl-[acyl-carrier protein] + H2O <=> Acyl-carrier protein + (9Z)-Octadecenoic acid (R02814, EC 3.1.2.14). Catalysed by fatty acyl-ACP thioesterase A: 113862792.
Octadecanoyl-[acyl-carrier protein] => Octadecanoic acid. Octadecanoyl-[acyl-carrier protein] + H2O <=> Acyl-carrier protein + Octadecanoic acid (R08163, EC 3.1.2.14). Catalysed by fatty acyl-ACP thioesterase A: 113862792.
Octanoyl-[acp] => Octanoic acid. Octanoyl-[acp] + H2O <=> Acyl-carrier protein + Octanoic acid (R08157, EC 3.1.2.21). Catalysed by fatty acyl-ACP thioesterase B: 113845895, 113845962, 113868476, 113868495, 113868516.
Decanoyl-[acp] => Decanoic acid. Decanoyl-[acp] + H2O <=> Acyl-carrier protein + Decanoic acid (R08158, EC 3.1.2.21). Catalysed by fatty acyl-ACP thioesterase B: 113845895, 113845962, 113868476, 113868495, 113868516.
Dodecanoyl-[acyl-carrier protein] => Dodecanoic acid. Dodecanoyl-[acyl-carrier protein] + H2O <=> Acyl-carrier protein + Dodecanoic acid (R04014, EC 3.1.2.14, 3.1.2.21). Catalysed by fatty acyl-ACP thioesterase B: 113845895, 113845962, 113868476, 113868495, 113868516.
Tetradecanoyl-[acp] => Tetradecanoic acid. Tetradecanoyl-[acp] + H2O <=> Acyl-carrier protein + Tetradecanoic acid (R08159, EC 3.1.2.14). Catalysed by fatty acyl-ACP thioesterase B: 113845895, 113845962, 113868476, 113868495, 113868516.
Hexadecanoyl-[acp] => Hexadecanoic acid. Hexadecanoyl-[acp] + H2O <=> Acyl-carrier protein + Hexadecanoic acid (R01706, EC 3.1.2.14). Catalysed by fatty acyl-ACP thioesterase B: 113845895, 113845962, 113868476, 113868495, 113868516.
Hexadecanoyl-[acp] => Hexadecenoyl-[acyl-carrier protein]. Hexadecanoyl-[acp] + 2 Reduced ferredoxin + Oxygen + 2 H+ <=> Hexadecenoyl-[acyl-carrier protein] + 2 Oxidized ferredoxin + 2 H2O (R08161, EC 1.14.19.2). Catalysed by acyl-[acyl-carrier protein] desaturase: 113846443, 113847159, 113857927.
Hexadecenoyl-[acyl-carrier protein] => (9Z)-Hexadecenoic acid. Hexadecenoyl-[acyl-carrier protein] + H2O <=> Acyl-carrier protein + (9Z)-Hexadecenoic acid (R08162, EC 3.1.2.14). Catalysed by fatty acyl-ACP thioesterase A: 113862792.
Long-chain fatty acid => Long-chain acyl-CoA. ATP + Long-chain fatty acid + CoA <=> AMP + Diphosphate + Long-chain acyl-CoA (R00390, EC 6.2.1.3). Catalysed by long-chain-fatty-acid---CoA ligase: 113845915, 113848890, 113853656, 113853704, 113854547, 113863402, 113865810, 113869321, 113869851, 113872056, 113873547, 113874712.
Malonate => Malonyl-CoA. ATP + Malonate + CoA <=> AMP + Diphosphate + Malonyl-CoA (R12300, EC 6.2.1.76, 6.2.1.-). Catalysed by malonyl-CoA/methylmalonyl-CoA synthetase: 113857036.
Long-chain acyl-[acyl-carrier protein] => Long-chain fatty acid. Long-chain acyl-[acyl-carrier protein] + H2O <=> Acyl-carrier protein + Long-chain fatty acid (R12329, EC 3.1.2.14, 3.1.2.21). Catalysed by fatty acyl-ACP thioesterase B: 113845895, 113845962, 113868476, 113868495, 113868516; fatty acyl-ACP thioesterase A: 113862792.

[Other genes on the map]
113846870: acyl carrier protein 3, mitochondrial-like isoform X1 [K03955]
113852776: acyl carrier protein 3, mitochondrial [K03955]
113858818: acyl carrier protein 1, mitochondrial-like [K03955]
113861928: acyl carrier protein 1, mitochondrial-like [K03955]
113863084: acyl carrier protein 2, mitochondrial [K03955]

The pathway described above: Fatty acid biosynthesis - Abrus precatorius (Indian licorice)
KEGG pathway aprc00061
Class: Metabolism > Lipid metabolism

[Modules complete in this genome]
beta-Oxidation, acyl-CoA synthesis (M00086)
Fatty acid biosynthesis, initiation (M00082)
Fatty acid biosynthesis, elongation (M00083)
